# Phocaeicola vulgatus ATCC 8482

Carbohydrate-active enzymes of this genome, by CAZy family (locus or protein name [GenBank protein]).
Taxonomy ID: 435590
Lineage: cellular organisms; Bacteria; Pseudomonadati; FCB group; Bacteroidota/Chlorobiota group; Bacteroidota; Bacteroidia; Bacteroidales; Bacteroidaceae; Phocaeicola; Phocaeicola vulgatus
Glycoside Hydrolases (GH) in 201 proteins; GlycosylTransferases (GT) in 88 proteins; Polysaccharide Lyases (PL) in 13 proteins; Carbohydrate Esterases (CE) in 23 proteins; Carbohydrate-Binding Modules (CBM) in 22 proteins

GH2 (23): BVU_0162 [ABR37890.1]; BVU_0181 [ABR37909.1]; BVU_0301 [ABR38021.1]; BVU_0391 [ABR38109.1]; BVU_0393 [ABR38111.1]; BVU_0536 [ABR38246.1]; BVU_0607 [ABR38315.1]; BVU_0997 [ABR38690.1]; BVU_1151 [ABR38842.1]; BVU_1365 [ABR39054.1]; BVU_1768 [ABR39444.1]; BVU_1785 [ABR39461.1]; BVU_1808 [ABR39484.1]; BVU_1809 [ABR39485.1]; BVU_2162 [ABR39823.1]; BVU_2171 [ABR39832.1]; BVU_2224 [ABR39884.1]; BVU_2694 [ABR40346.1]; BVU_2695 [ABR40347.1]; BVU_2910 [ABR40549.1]; BVU_3844 [ABR41450.1]; BVU_4134 [ABR41736.1]; BVU_4139 [ABR41741.1]
GH2+CBM32 (1): BVU_0742 [ABR38448.1]
GH3 (5): BVU_0131 [ABR37861.1]; BVU_0145 [ABR37873.1]; BVU_0556 [ABR38266.1]; BVU_0741 [ABR38447.1]; BVU_1162 [ABR38853.1]
GH10 (1): BVU_0041 [ABR37771.1]
GH13 (4): BVU_1382 [ABR39071.1]; BVU_3034 [ABR40671.1]; BVU_3322 [ABR40948.1]; BVU_3991 [ABR41594.1]
GH15 (1): BVU_3258 [ABR40887.1]
GH16 (1): BVU_0044 [ABR37774.1]
GH18 (2): BVU_0617 [ABR38325.1]; BVU_1273 [ABR38963.1]
GH20 (9): BVU_0085 [ABR37815.1]; BVU_0537 [ABR38247.1]; BVU_1196 [ABR38886.1]; BVU_2209 [ABR39870.1]; BVU_3245 [ABR40874.1]; BVU_4136 [ABR41738.1]; BVU_4138 [ABR41740.1]; BVU_4142 [ABR41744.1]; BVU_0392 [ABR38110.1]
GH23 (2): BVU_0605 [ABR38313.1]; BVU_2357 [ABR40016.1]
GH23+CBM50 (1): BVU_1912 [ABR39586.1]
GH24 (2): BVU_0659 [ABR38365.1]; BVU_1573 [ABR39260.1]
GH25 (1): BVU_2287 [ABR39946.1]
GH27+CBM35 (1): BVU_0640 [ABR38348.1]
GH28 (11): BVU_0121 [ABR37851.1]; BVU_0124 [ABR37854.1]; BVU_0153 [ABR37881.1]; BVU_0183 [ABR37911.1]; BVU_0186 [ABR37914.1]; BVU_1747 [ABR39423.1]; BVU_1767 [ABR39443.1]; BVU_1769 [ABR39445.1]; BVU_1985 [ABR39657.1]; BVU_2163 [ABR39824.1]; BVU_2732 [ABR40382.1]
GH28+GH43 (1): BVU_2168 (fragment) [ABR39829.1]
GH29 (8): BVU_0102 [ABR37832.1]; BVU_0217 [ABR37944.1]; BVU_0535 [ABR38245.1]; BVU_1046 [ABR38737.1]; BVU_1246 [ABR38936.1]; α-L-fucosidase (A06; BVU_1745) [ABR39421.1]; BVU_2433 [ABR40092.1]; BVU_4052 [ABR41654.1]
GH30 (5): BVU_0498 [ABR38208.1]; BVU_0587 [ABR38295.1]; BVU_0843 [ABR38540.1]; BVU_0844 [ABR38541.1]; BVU_2170 [ABR39831.1]
GH31 (4): BVU_0212 [ABR37939.1]; BVU_0491 [ABR38201.1]; BVU_1810 [ABR39486.1]; BVU_2931 [ABR40570.1]
GH32 (1): BVU_1663 [ABR39344.1]
GH35+CBM32 (1): BVU_0495 [ABR38205.1]
GH36 (3): BVU_0736 [ABR38442.1]; BVU_1047 [ABR38738.1]; BVU_0746 [ABR38452.1]
GH42 (1): BVU_0179 [ABR37907.1]
GH43 (10): BVU_0040 [ABR37770.1]; BVU_0507 [ABR38217.1]; BVU_0508 [ABR38218.1]; BVU_1002 [ABR38695.1]; BVU_1008 [ABR38701.1]; BVU_1123 [ABR38814.1]; BVU_1790 [ABR39466.1]; BVU_2229 [ABR39889.1]; BVU_2230 [ABR39890.1]; BVU_2231 [ABR39891.1]
GH43+CBM6+CBM48+CEnc (1): BVU_0032 [ABR37762.1]
GH43+CBM91 (5): BVU_0031 [ABR37761.1]; BVU_0039 [ABR37769.1]; BVU_0116 [ABR37846.1]; BVU_1983 [ABR39655.1]; BVU_2169 [ABR39830.1]
GH43+CBM91+GH43 (1): BVU_0509 [ABR38219.1]
GH43+GH43 (1): BVU_0497 [ABR38207.1]
GH43+GH43+CBMnc (1): BVU_0180 [ABR37908.1]
GH51 (3): BVU_0496 [ABR38206.1]; BVU_1001 [ABR38694.1]; BVU_4054 [ABR41656.1]
GH57 (1): BVU_2776 [ABR40426.1]
GH63 (2): BVU_0302 [ABR38022.1]; BVU_1364 [ABR39053.1]
GH67 (1): BVU_0029 [ABR37759.1]
GH73+CBM50+CBM50 (1): BVU_2342 [ABR40001.1]
GH78 (4): BVU_0174 [ABR37902.1]; BVU_1787 [ABR39463.1]; BVU_2648 [ABR40300.1]; BVU_2731 [ABR40381.1]
GH78+GH33 (1): BVU_2645 [ABR40297.1]
GH84 (1): BVU_2069 [ABR39734.1]
GH88 (3): BVU_0115 [ABR37845.1]; BVU_0137 [ABR37867.1]; BVU_1749 [ABR39425.1]
GH89 (1): BVU_1860 [ABR39535.1]
GH92 (9): BVU_0132 [ABR37862.1]; BVU_0555 [ABR38265.1]; BVU_0624 [ABR38332.1]; BVU_0625 [ABR38333.1]; BVU_0628 [ABR38336.1]; BVU_0752 [ABR38456.1]; BVU_0754 [ABR38458.1]; BVU_0755 [ABR38459.1]; BVU_4135 [ABR41737.1]
GH95 (4): BVU_0753 [ABR38457.1]; BVU_1268 [ABR38958.1]; BVU_2642 [ABR40294.1]; BVU_2979 [ABR40617.1]
GH97 (7): BVU_0117 [ABR37847.1]; BVU_0133 [ABR37863.1]; BVU_0213 [ABR37940.1]; BVU_0620 [ABR38328.1]; BVU_1004 [ABR38697.1]; BVU_1124 [ABR38815.1]; BVU_1381 [ABR39070.1]
GH105 (7): BVU_0178 [ABR37906.1]; BVU_1304 [ABR38993.1]; BVU_1783 [ABR39459.1]; BVU_1797 [ABR39473.1]; BVU_1872 [ABR39547.1]; BVU_2643 [ABR40295.1]; BVU_0151 [ABR37879.1]
GH105+GH154 (1): BVU_0514 [ABR38224.1]
GH106 (3): BVU_0163 [ABR37891.1]; BVU_0187 [ABR37915.1]; BVU_2696 [ABR40348.1]
GH106+GH28 (1): BVU_0177 [ABR37905.1]
GH109 (5): BVU_0105 [ABR37835.1]; BVU_0340 [ABR38060.1]; BVU_0611 [ABR38319.1]; BVU_0950 [ABR38645.1]; BVU_2041 [ABR39706.1]
GH110 (2): BVU_0104 [ABR37834.1]; BVU_2283 [ABR39942.1]
GH115 (3): BVU_0030 [ABR37760.1]; BVU_0154 [ABR37882.1]; BVU_2172 [ABR39833.1]
GH123 (1): N-acetyl-β-galactosaminidase / β-N-acetylgalactosaminidase (BvGH123; BVU_2198) [ABR39859.1]
GH127 (3): BVU_1122 [ABR38813.1]; BVU_1129 [ABR38820.1]; BVU_2646 [ABR40298.1]
GH130 (2): BVU_0582 [ABR38290.1]; BVU_0612 [ABR38320.1]
GH133 (1): BVU_2774 [ABR40424.1]
GH136 (1): BVU_0600 [ABR38308.1]
GH137+GH2+CBM57+CBM97 (1): BVU_2688 [ABR40340.1]
GH138 (1): BVU_2685 [ABR40337.1]
GH139 (1): BVU_2698 [ABR40350.1]
GH140 (2): BVU_2644 [ABR40296.1]; BVU_1791 [ABR39467.1]
GH141 (2): BVU_2932 [ABR40571.1]; BVU_2647 [ABR40299.1]
GH143+GH142 (1): BVU_2730 [ABR40380.1]
GH146 (3): BVU_1135 [ABR38826.1]; BVU_0490 [ABR38200.1]; BVU_0120 [ABR37850.1]
GH154 (1): BVU_1784 [ABR39460.1]
GH163 (1): BVU_0614 [ABR38322.1]
GH165 (1): BVU_2031 [ABR39696.1]
GH171 (1): BVU_4151 [ABR41752.1]
GH175 (1): BVU_0368 (fragment) [ABR38087.1]
GH182 (1): BVU_2232 [ABR39892.1]
GT1 (1): BVU_2989 [ABR40627.1]
GT2 (31): BVU_0007 [ABR37737.1]; BVU_0528 [ABR38238.1]; BVU_0892 [ABR38587.1]; BVU_1029 [ABR38722.1]; BVU_1066 [ABR38757.1]; BVU_1071 [ABR38762.1]; BVU_1074 [ABR38765.1]; BVU_1076 [ABR38767.1]; BVU_1725 [ABR39401.1]; BVU_1730 [ABR39406.1]; BVU_2259 [ABR39918.1]; BVU_2395 [ABR40054.1]; BVU_2597 [ABR40252.1]; BVU_2634 [ABR40287.1]; BVU_2653 [ABR40305.1]; BVU_2654 [ABR40306.1]; BVU_2950 [ABR40589.1]; BVU_2954 [ABR40593.1]; BVU_3446 [ABR41070.1]; BVU_3450 [ABR41074.1]; BVU_3928 [ABR41531.1]; BVU_3961 [ABR41564.1]; BVU_3962 (fragment) [ABR41565.1]; BVU_3963 [ABR41566.1]; BVU_3966 [ABR41569.1]; BVU_3967 [ABR41570.1]; BVU_3973 [ABR41576.1]; BVU_3974 [ABR41577.1]; BVU_3980 [ABR41583.1]; BVU_3982 [ABR41585.1]; BVU_4026 [ABR41628.1]
GT3 (1): BVU_3560 [ABR41178.1]
GT4 (27): BVU_0891 [ABR38586.1]; BVU_1069 [ABR38760.1]; BVU_1727 [ABR39403.1]; BVU_1728 [ABR39404.1]; BVU_2396 [ABR40055.1]; BVU_2399 [ABR40058.1]; BVU_2400 [ABR40059.1]; BVU_2657 [ABR40309.1]; BVU_2662 [ABR40314.1]; BVU_2665 [ABR40317.1]; BVU_2775 [ABR40425.1]; BVU_3443 [ABR41067.1]; BVU_3925 [ABR41528.1]; BVU_3927 (possible fragment) [ABR41530.1]; BVU_3930 [ABR41533.1]; BVU_3971 [ABR41574.1]; BVU_3975 [ABR41578.1]; BVU_3976 [ABR41579.1]; BVU_3978 [ABR41581.1]; BVU_3981 [ABR41584.1]; BVU_4019 [ABR41621.1]; BVU_4020 [ABR41622.1]; BVU_1538 [ABR39225.1]; BVU_0691 [ABR38397.1]; BVU_0696 [ABR38402.1]; BVU_1543 [ABR39230.1]; BVU_0890 [ABR38585.1]
GT5 (1): BVU_2897 (fragment) [ABR40536.1]
GT11 (2): BVU_3210 [ABR40839.1]; BVU_3448 [ABR41072.1]
GT14 (2): BVU_1068 [ABR38759.1]; BVU_1729 [ABR39405.1]
GT19 (1): BVU_1917 [ABR39591.1]
GT20 (1): BVU_3259 [ABR40888.1]
GT23 (1): BVU_0885 [ABR38580.1]
GT26 (4): BVU_1547 [ABR39234.1]; BVU_3442 [ABR41066.1]; BVU_3924 [ABR41527.1]; BVU_0687 [ABR38393.1]
GT28 (1): BVU_1397 [ABR39085.1]
GT30 (1): BVU_1476 [ABR39163.1]
GT35 (2): BVU_3510 [ABR41134.1]; BVU_3559 [ABR41177.1]
GT51 (2): BVU_3336 [ABR40962.1]; BVU_3344 [ABR40970.1]
GT111 (1): BVU_3965 [ABR41568.1]
GT119 (2): BVU_1826 [ABR39502.1]; BVU_1398 [ABR39086.1]
GT122 (1): BVU_2949 [ABR40588.1]
GTnc (6): BVU_1061 [ABR38752.1]; BVU_1067 [ABR38758.1]; BVU_1073 [ABR38764.1]; BVU_3860 [ABR41463.1]; BVU_3926 [ABR41529.1]; BVU_3968 [ABR41571.1]
PL1 (2): BVU_2915 [ABR40554.1]; BVU_2917 [ABR40556.1]
PL10 (1): BVU_1813 [ABR39489.1]
PL10+CE8 (1): BVU_1116 [ABR38807.1]
PL11 (3): BVU_0152 [ABR37880.1]; BVU_0161 [ABR37889.1]; BVU_0176 [ABR37904.1]
PL26 (1): BVU_0159 [ABR37887.1]
PL27 (2): BVU_2155 [ABR39816.1]; BVU_2438 [ABR40096.1]
PL40 (2): BVU_0129 [ABR37859.1]; BVU_0118 [ABR37848.1]
PL42 (1): BVU_0515 [ABR38225.1]
CE4 (2): BVU_1023 [ABR38716.1]; BVU_1104 [ABR38795.1]
CE7 (1): BVU_1343 [ABR39032.1]
CE8 (1): BVU_1798 [ABR39474.1]
CE9 (2): BVU_0057 [ABR37787.1]; BVU_4133 [ABR41735.1]
CE11 (1): BVU_0098 [ABR37828.1]
CE12 (3): BVU_0182 [ABR37910.1]; BVU_2160 [ABR39821.1]; BVU_2023 (fragment) [ABR39690.1]
CE12+CE12 (1): BVU_0160 [ABR37888.1]
CE12+CE8 (1): BVU_1815 [ABR39491.1]
CE15 (1): glucuronoyl esterase (PvCE15; BVU_0175) [ABR37903.1]
CE19 (1): BVU_2733 [ABR40383.1]
CE20 (5): BVU_4140 [ABR41742.1]; BVU_2697 [ABR40349.1]; BVU_0738 [ABR38444.1]; BVU_3835 [ABR41446.1]; BVU_0028 [ABR37758.1]
CEnc (1): BVU_1803 [ABR39479.1]
CBM20+GH77 (1): BVU_1387 [ABR39076.1]
CBM35 (1): BVU_2161 [ABR39822.1]
CBM50 (1): BVU_0469 [ABR38179.1]
CBM50+CBM50+CBM50 (1): BVU_3045 [ABR40682.1]
CBM93+GH33 (1): BVU_4143 [ABR41745.1]
CBMnc (1): BVU_4051 [ABR41653.1]